Primary bile acid biosynthesis - Pseudorca crassidens (false killer whale)
KEGG pathway pcrs00120
Organism: Pseudorca crassidens (false killer whale)
The steps and any description are KEGG's general ones. This genome's genes are matched to them by orthology.
Only part of this genome's gene assignments is listed here.
Class: Metabolism > Lipid metabolism

[Reactions]
  Cholesterol => 7alpha-Hydroxycholesterol. Cholesterol + Oxygen + [Reduced NADPH---hemoprotein reductase] <=> 7alpha-Hydroxycholesterol + [Oxidized NADPH---hemoprotein reductase] + H2O (R01463, EC 1.14.14.23). Catalysed by cholesterol 7alpha-monooxygenase: CYP7A1 (137210419).
  7alpha-Hydroxycholest-4-en-3-one => 4-Cholesten-7alpha,12alpha-diol-3-one. 7alpha-Hydroxycholest-4-en-3-one + [Reduced NADPH---hemoprotein reductase] + Oxygen <=> 4-Cholesten-7alpha,12alpha-diol-3-one + [Oxidized NADPH---hemoprotein reductase] + H2O (R04826, EC 1.14.14.139). Catalysed by sterol 12-alpha-hydroxylase: CYP8B1 (137232283).
  (25R)-3alpha,7alpha,12alpha-Trihydroxy-5beta-cholestan-26-oyl-CoA <=> (25S)-3alpha,7alpha,12alpha-Trihydroxy-5beta-cholestan-26-oyl-CoA (R08734, EC 5.1.99.4). Catalysed by alpha-methylacyl-CoA racemase: AMACR (137221190).
  3alpha,7alpha,12alpha-Trihydroxy-5beta-24-oxocholestanoyl-CoA => Choloyl-CoA. Propanoyl-CoA + Choloyl-CoA <=> CoA + 3alpha,7alpha,12alpha-Trihydroxy-5beta-24-oxocholestanoyl-CoA (R03719, EC 2.3.1.176). Catalysed by sterol carrier protein 2: SCP2 (137218746).
  (25R)-3alpha,7alpha-Dihydroxy-5beta-cholestanoyl-CoA <=> (25S)-3alpha,7alpha-Dihydroxy-5beta-cholestanoyl-CoA (R08739, EC 5.1.99.4). Catalysed by alpha-methylacyl-CoA racemase: AMACR.
  3alpha,7alpha-Dihydroxy-5beta-24-oxocholestanoyl-CoA => Chenodeoxycholoyl-CoA. Propanoyl-CoA + Chenodeoxycholoyl-CoA <=> CoA + 3alpha,7alpha-Dihydroxy-5beta-24-oxocholestanoyl-CoA (R04811, EC 2.3.1.176). Catalysed by sterol carrier protein 2: SCP2.
  Cholesterol => 25-Hydroxycholesterol. Cholesterol + Reduced acceptor + Oxygen <=> 25-Hydroxycholesterol + Acceptor + H2O (R07218, EC 1.14.99.38). Catalysed by cholesterol 25-hydroxylase: CH25H (137209019).
  25-Hydroxycholesterol => Cholest-5-ene-3beta,7alpha,25-triol. 25-Hydroxycholesterol + [Reduced NADPH---hemoprotein reductase] + Oxygen <=> Cholest-5-ene-3beta,7alpha,25-triol + [Oxidized NADPH---hemoprotein reductase] + H2O (R07209, EC 1.14.14.29). Catalysed by 25/26-hydroxycholesterol 7alpha-hydroxylase: CYP7B1 (137210388).
  Cholest-5-ene-3beta,26-diol => 7alpha,27-Dihydroxycholesterol. Cholest-5-ene-3beta,26-diol + [Reduced NADPH---hemoprotein reductase] + Oxygen <=> 7alpha,27-Dihydroxycholesterol + [Oxidized NADPH---hemoprotein reductase] + H2O (R07372, EC 1.14.14.23, 1.14.14.29). Catalysed by cholesterol 7alpha-monooxygenase: CYP7A1; 25/26-hydroxycholesterol 7alpha-hydroxylase: CYP7B1.
  3beta-Hydroxy-5-cholestenoate => 3beta,7alpha-Dihydroxy-5-cholestenoate. 3beta-Hydroxy-5-cholestenoate + Oxygen + NADPH + H+ <=> 3beta,7alpha-Dihydroxy-5-cholestenoate + NADP+ + H2O (R08727, EC 1.14.14.29). Catalysed by 25/26-hydroxycholesterol 7alpha-hydroxylase: CYP7B1.
  3alpha,7alpha-Dihydroxy-5beta-cholestane => 3alpha,7alpha,12alpha-Trihydroxy-5beta-cholestane. 3alpha,7alpha-Dihydroxy-5beta-cholestane + [Reduced NADPH---hemoprotein reductase] + Oxygen <=> 3alpha,7alpha,12alpha-Trihydroxy-5beta-cholestane + [Oxidized NADPH---hemoprotein reductase] + H2O (R07204, EC 1.14.14.139). Catalysed by sterol 12-alpha-hydroxylase: CYP8B1.

[Modules complete in this genome]
  beta-Oxidation, peroxisome, tri/dihydroxycholestanoyl-CoA => choloyl/chenodeoxycholoyl-CoA (M00862)
